Organism: Mesorhizobium tianshanense. Proteins placed by automatic annotation (unreviewed entries).

Member: UDP-glucose 4-epimerase (EC 5.1.3.2). Genes: IQ26_05209 (A0A562NB95), IQ26_01518 (A0A562P794), IQ26_00298 (A0A562PH68)
  UDP-alpha-D-glucose = UDP-alpha-D-galactose [RHEA:22168]

Pathway: galactose metabolism (carbohydrate metabolism) in Mesorhizobium tianshanense.
